Organism: Rattus norvegicus (translated from human by orthology)
Evidence: text mining, prediction, high-throughput screens or automatic expansion of pathway diagrams; not curated as such by hand

Text-mined or predicted regulation:
Transcription factors without a cited paper, each regulates transcription of [this gene product]: E2f4 [ARACNe-GTEx, RegNetwork, TRED, DoRothEA confidence D]; Egr1, Esr1, Ets1, Fos, Tfap2c [PAZAR, DoRothEA confidence D]

Target: Slc10a3
Identifier: A0A0G2K9Z0